Pavir.8KG185900 targets (part 1 of 2)
Panicum virgatum, PlantRegMap

Genes with the motif in their promoter (3095):
Pavir.1KG001000, Pavir.1KG004000, Pavir.1KG004200, Pavir.1KG009700, Pavir.1KG011900, Pavir.1KG017100, Pavir.1KG018000, Pavir.1KG018100, Pavir.1KG019800, Pavir.1KG038200, Pavir.1KG039500, Pavir.1KG043300, Pavir.1KG046700, Pavir.1KG049400, Pavir.1KG054400, Pavir.1KG054600, Pavir.1KG060800, Pavir.1KG061800, Pavir.1KG067400, Pavir.1KG074800, Pavir.1KG075300, Pavir.1KG077100, Pavir.1KG080900, Pavir.1KG083500, Pavir.1KG083700,
Pavir.1KG084300, Pavir.1KG089300, Pavir.1KG093000, Pavir.1KG094200, Pavir.1KG106800, Pavir.1KG109300, Pavir.1KG113500, Pavir.1KG117400, Pavir.1KG118200, Pavir.1KG118800, Pavir.1KG125900, Pavir.1KG127700, Pavir.1KG129600, Pavir.1KG131700, Pavir.1KG131900, Pavir.1KG132800, Pavir.1KG134400, Pavir.1KG134800, Pavir.1KG136200, Pavir.1KG136400, Pavir.1KG137800, Pavir.1KG148700, Pavir.1KG148900, Pavir.1KG149400, Pavir.1KG155700,
Pavir.1KG158800, Pavir.1KG162700, Pavir.1KG173400, Pavir.1KG173600, Pavir.1KG179500, Pavir.1KG181800, Pavir.1KG185200, Pavir.1KG186800, Pavir.1KG186900, Pavir.1KG195200, Pavir.1KG200000, Pavir.1KG212600, Pavir.1KG217100, Pavir.1KG217600, Pavir.1KG219900, Pavir.1KG222700, Pavir.1KG225200, Pavir.1KG225600, Pavir.1KG228300, Pavir.1KG231400, Pavir.1KG239800, Pavir.1KG240400, Pavir.1KG241200, Pavir.1KG243500, Pavir.1KG243800,
Pavir.1KG247400, Pavir.1KG247800, Pavir.1KG249100, Pavir.1KG262200, Pavir.1KG276600, Pavir.1KG277700, Pavir.1KG282700, Pavir.1KG282900, Pavir.1KG297600, Pavir.1KG298600, Pavir.1KG310600, Pavir.1KG310900, Pavir.1KG311600, Pavir.1KG317300, Pavir.1KG317600, Pavir.1KG331300, Pavir.1KG332700, Pavir.1KG336300, Pavir.1KG339300, Pavir.1KG342200, Pavir.1KG343100, Pavir.1KG353300, Pavir.1KG355300, Pavir.1KG356500, Pavir.1KG362900,
Pavir.1KG364000, Pavir.1KG365300, Pavir.1KG367300, Pavir.1KG370200, Pavir.1KG370300, Pavir.1KG380300, Pavir.1KG382600, Pavir.1KG387600, Pavir.1KG396000, Pavir.1KG398900, Pavir.1KG400100, Pavir.1KG400500, Pavir.1KG401100, Pavir.1KG401300, Pavir.1KG407000, Pavir.1KG411100, Pavir.1KG413100, Pavir.1KG416200, Pavir.1KG421200, Pavir.1KG422500, Pavir.1KG428600, Pavir.1KG430000, Pavir.1KG430900, Pavir.1KG431300, Pavir.1KG432300,
Pavir.1KG439000, Pavir.1KG440300, Pavir.1KG441700, Pavir.1KG446900, Pavir.1KG457000, Pavir.1KG460700, Pavir.1KG461700, Pavir.1KG462000, Pavir.1KG463500, Pavir.1KG467300, Pavir.1KG469100, Pavir.1KG470300, Pavir.1KG480400, Pavir.1KG480700, Pavir.1KG487000, Pavir.1KG497000, Pavir.1KG497100, Pavir.1KG513800, Pavir.1KG520000, Pavir.1KG523300, Pavir.1KG529800, Pavir.1KG529900, Pavir.1KG530700, Pavir.1KG533200, Pavir.1KG535300,
Pavir.1KG536000, Pavir.1KG536200, Pavir.1KG539500, Pavir.1KG543600, Pavir.1KG543700, Pavir.1KG545900, Pavir.1KG550600, Pavir.1KG558000, Pavir.1KG558600, Pavir.1KG558900, Pavir.1NG000100, Pavir.1NG001300, Pavir.1NG001400, Pavir.1NG003500, Pavir.1NG013300, Pavir.1NG013600, Pavir.1NG022300, Pavir.1NG036800, Pavir.1NG038100, Pavir.1NG039200, Pavir.1NG041600, Pavir.1NG041700, Pavir.1NG045700, Pavir.1NG053800, Pavir.1NG060200,
Pavir.1NG060700, Pavir.1NG063800, Pavir.1NG065500, Pavir.1NG069000, Pavir.1NG069100, Pavir.1NG071200, Pavir.1NG071700, Pavir.1NG076200, Pavir.1NG076400, Pavir.1NG080900, Pavir.1NG092800, Pavir.1NG095300, Pavir.1NG099700, Pavir.1NG107800, Pavir.1NG112700, Pavir.1NG113700, Pavir.1NG117500, Pavir.1NG121100, Pavir.1NG134200, Pavir.1NG134500, Pavir.1NG134600, Pavir.1NG135900, Pavir.1NG136300, Pavir.1NG140700, Pavir.1NG145100,
Pavir.1NG147500, Pavir.1NG150600, Pavir.1NG152300, Pavir.1NG155600, Pavir.1NG159400, Pavir.1NG161400, Pavir.1NG166600, Pavir.1NG166900, Pavir.1NG168300, Pavir.1NG170200, Pavir.1NG172400, Pavir.1NG177100, Pavir.1NG181300, Pavir.1NG182600, Pavir.1NG183100, Pavir.1NG187400, Pavir.1NG188500, Pavir.1NG189200, Pavir.1NG198100, Pavir.1NG199300, Pavir.1NG203700, Pavir.1NG212200, Pavir.1NG216700, Pavir.1NG217600, Pavir.1NG219700,
Pavir.1NG222000, Pavir.1NG237800, Pavir.1NG243200, Pavir.1NG248300, Pavir.1NG248900, Pavir.1NG250000, Pavir.1NG251400, Pavir.1NG252000, Pavir.1NG255500, Pavir.1NG257200, Pavir.1NG257800, Pavir.1NG258900, Pavir.1NG260600, Pavir.1NG262200, Pavir.1NG266100, Pavir.1NG267600, Pavir.1NG268800, Pavir.1NG271800, Pavir.1NG281800, Pavir.1NG282100, Pavir.1NG282600, Pavir.1NG283400, Pavir.1NG286100, Pavir.1NG292700, Pavir.1NG295000,
Pavir.1NG296700, Pavir.1NG308200, Pavir.1NG308800, Pavir.1NG309300, Pavir.1NG309600, Pavir.1NG312300, Pavir.1NG313700, Pavir.1NG318800, Pavir.1NG323700, Pavir.1NG324900, Pavir.1NG325300, Pavir.1NG325600, Pavir.1NG325800, Pavir.1NG330900, Pavir.1NG331500, Pavir.1NG343700, Pavir.1NG347300, Pavir.1NG347800, Pavir.1NG349500, Pavir.1NG353100, Pavir.1NG357500, Pavir.1NG363700, Pavir.1NG369400, Pavir.1NG370100, Pavir.1NG374000,
Pavir.1NG374200, Pavir.1NG376300, Pavir.1NG377800, Pavir.1NG380300, Pavir.1NG390100, Pavir.1NG391400, Pavir.1NG396800, Pavir.1NG409400, Pavir.1NG415600, Pavir.1NG416300, Pavir.1NG430900, Pavir.1NG451100, Pavir.1NG452700, Pavir.1NG453400, Pavir.1NG461400, Pavir.1NG461800, Pavir.1NG463200, Pavir.1NG465900, Pavir.1NG469800, Pavir.1NG485300, Pavir.1NG490900, Pavir.1NG491300, Pavir.1NG501700, Pavir.1NG504900, Pavir.1NG510100,
Pavir.1NG510500, Pavir.1NG511400, Pavir.1NG516900, Pavir.1NG519500, Pavir.1NG521400, Pavir.1NG535500, Pavir.1NG538000, Pavir.1NG539200, Pavir.1NG539600, Pavir.1NG540700, Pavir.1NG542200, Pavir.1NG543700, Pavir.1NG544100, Pavir.1NG556200, Pavir.1NG559700, Pavir.1NG565300, Pavir.2KG002400, Pavir.2KG003600, Pavir.2KG012200, Pavir.2KG018100, Pavir.2KG020200, Pavir.2KG025900, Pavir.2KG028400, Pavir.2KG030300, Pavir.2KG031100,
Pavir.2KG034100, Pavir.2KG036600, Pavir.2KG039600, Pavir.2KG041900, Pavir.2KG042200, Pavir.2KG042900, Pavir.2KG048500, Pavir.2KG048600, Pavir.2KG050100, Pavir.2KG057500, Pavir.2KG059400, Pavir.2KG062000, Pavir.2KG065700, Pavir.2KG068800, Pavir.2KG070800, Pavir.2KG076400, Pavir.2KG077200, Pavir.2KG084000, Pavir.2KG084600, Pavir.2KG086100, Pavir.2KG088200, Pavir.2KG089300, Pavir.2KG090500, Pavir.2KG092200, Pavir.2KG093100,
Pavir.2KG096000, Pavir.2KG096900, Pavir.2KG098100, Pavir.2KG100700, Pavir.2KG104700, Pavir.2KG117100, Pavir.2KG119200, Pavir.2KG121400, Pavir.2KG126700, Pavir.2KG130500, Pavir.2KG134200, Pavir.2KG141400, Pavir.2KG141700, Pavir.2KG141800, Pavir.2KG142100, Pavir.2KG147600, Pavir.2KG147900, Pavir.2KG150800, Pavir.2KG151800, Pavir.2KG152300, Pavir.2KG152600, Pavir.2KG153300, Pavir.2KG153700, Pavir.2KG155300, Pavir.2KG157100,
Pavir.2KG160500, Pavir.2KG160600, Pavir.2KG161600, Pavir.2KG163300, Pavir.2KG166400, Pavir.2KG171100, Pavir.2KG171400, Pavir.2KG175200, Pavir.2KG178800, Pavir.2KG179900, Pavir.2KG182100, Pavir.2KG188700, Pavir.2KG191900, Pavir.2KG198100, Pavir.2KG211100, Pavir.2KG212200, Pavir.2KG220200, Pavir.2KG223100, Pavir.2KG224500, Pavir.2KG227700, Pavir.2KG231100, Pavir.2KG231500, Pavir.2KG236200, Pavir.2KG241000, Pavir.2KG241900,
Pavir.2KG243800, Pavir.2KG245200, Pavir.2KG245300, Pavir.2KG245500, Pavir.2KG245600, Pavir.2KG247200, Pavir.2KG249000, Pavir.2KG255800, Pavir.2KG258700, Pavir.2KG259200, Pavir.2KG260600, Pavir.2KG260800, Pavir.2KG260900, Pavir.2KG264600, Pavir.2KG264700, Pavir.2KG270200, Pavir.2KG275600, Pavir.2KG280200, Pavir.2KG288300, Pavir.2KG288700, Pavir.2KG289800, Pavir.2KG289900, Pavir.2KG290100, Pavir.2KG296000, Pavir.2KG296100,
Pavir.2KG302700, Pavir.2KG306400, Pavir.2KG307800, Pavir.2KG308200, Pavir.2KG311100, Pavir.2KG311900, Pavir.2KG315000, Pavir.2KG316800, Pavir.2KG322700, Pavir.2KG329300, Pavir.2KG331500, Pavir.2KG334500, Pavir.2KG335800, Pavir.2KG337300, Pavir.2KG338300, Pavir.2KG338400, Pavir.2KG344200, Pavir.2KG352800, Pavir.2KG356800, Pavir.2KG377800, Pavir.2KG382100, Pavir.2KG382500, Pavir.2KG392000, Pavir.2KG392300, Pavir.2KG393100,
Pavir.2KG400300, Pavir.2KG404100, Pavir.2KG406000, Pavir.2KG413500, Pavir.2KG416700, Pavir.2KG417300, Pavir.2KG423300, Pavir.2KG424400, Pavir.2KG427800, Pavir.2KG429200, Pavir.2KG433500, Pavir.2KG433700, Pavir.2KG433800, Pavir.2KG439100, Pavir.2KG444700, Pavir.2KG445300, Pavir.2KG448200, Pavir.2KG449500, Pavir.2KG454200, Pavir.2KG455600, Pavir.2KG458600, Pavir.2KG461000, Pavir.2KG463000, Pavir.2KG464900, Pavir.2KG467500,
Pavir.2KG468500, Pavir.2KG469200, Pavir.2KG470100, Pavir.2KG471700, Pavir.2KG476400, Pavir.2KG476500, Pavir.2KG483200, Pavir.2KG483400, Pavir.2KG489900, Pavir.2KG490400, Pavir.2KG496100, Pavir.2KG499500, Pavir.2KG501300, Pavir.2KG504600, Pavir.2KG515600, Pavir.2KG516300, Pavir.2KG522200, Pavir.2KG529200, Pavir.2KG534400, Pavir.2KG544800, Pavir.2KG552000, Pavir.2KG553600, Pavir.2KG560800, Pavir.2KG563000, Pavir.2KG563500,
Pavir.2KG565900, Pavir.2KG566300, Pavir.2KG570000, Pavir.2KG576400, Pavir.2KG580500, Pavir.2KG581900, Pavir.2KG586400, Pavir.2KG592400, Pavir.2KG595500, Pavir.2NG001800, Pavir.2NG013300, Pavir.2NG028300, Pavir.2NG031300, Pavir.2NG045700, Pavir.2NG052000, Pavir.2NG055800, Pavir.2NG057400, Pavir.2NG058700, Pavir.2NG059600, Pavir.2NG059700, Pavir.2NG062600, Pavir.2NG062800, Pavir.2NG064000, Pavir.2NG067000, Pavir.2NG070900,
Pavir.2NG090600, Pavir.2NG095200, Pavir.2NG096700, Pavir.2NG097300, Pavir.2NG097400, Pavir.2NG099300, Pavir.2NG099400, Pavir.2NG100600, Pavir.2NG103500, Pavir.2NG113200, Pavir.2NG124600, Pavir.2NG126900, Pavir.2NG132200, Pavir.2NG133800, Pavir.2NG139100, Pavir.2NG146700, Pavir.2NG155200, Pavir.2NG155700, Pavir.2NG156100, Pavir.2NG171500, Pavir.2NG171800, Pavir.2NG174200, Pavir.2NG174500, Pavir.2NG174600, Pavir.2NG180300,
Pavir.2NG181100, Pavir.2NG187300, Pavir.2NG188700, Pavir.2NG190100, Pavir.2NG190800, Pavir.2NG191800, Pavir.2NG193200, Pavir.2NG201500, Pavir.2NG201600, Pavir.2NG202100, Pavir.2NG203600, Pavir.2NG206400, Pavir.2NG210500, Pavir.2NG214300, Pavir.2NG215200, Pavir.2NG215700, Pavir.2NG219200, Pavir.2NG219700, Pavir.2NG220300, Pavir.2NG221500, Pavir.2NG221800, Pavir.2NG223200, Pavir.2NG226900, Pavir.2NG239700, Pavir.2NG242300,
Pavir.2NG247300, Pavir.2NG247400, Pavir.2NG250900, Pavir.2NG251900, Pavir.2NG260000, Pavir.2NG260500, Pavir.2NG262800, Pavir.2NG266900, Pavir.2NG267100, Pavir.2NG279600, Pavir.2NG279800, Pavir.2NG280900, Pavir.2NG282300, Pavir.2NG283100, Pavir.2NG285200, Pavir.2NG293500, Pavir.2NG296900, Pavir.2NG301000, Pavir.2NG305800, Pavir.2NG313100, Pavir.2NG313900, Pavir.2NG315300, Pavir.2NG324700, Pavir.2NG327300, Pavir.2NG328800,
Pavir.2NG330100, Pavir.2NG331600, Pavir.2NG334600, Pavir.2NG337200, Pavir.2NG344700, Pavir.2NG347700, Pavir.2NG350900, Pavir.2NG352900, Pavir.2NG364500, Pavir.2NG366500, Pavir.2NG367800, Pavir.2NG368500, Pavir.2NG379400, Pavir.2NG379500, Pavir.2NG381500, Pavir.2NG382900, Pavir.2NG383000, Pavir.2NG392800, Pavir.2NG394500, Pavir.2NG400900, Pavir.2NG403200, Pavir.2NG405800, Pavir.2NG407500, Pavir.2NG408500, Pavir.2NG409300,
Pavir.2NG411700, Pavir.2NG422400, Pavir.2NG429700, Pavir.2NG431000, Pavir.2NG431300, Pavir.2NG435700, Pavir.2NG439200, Pavir.2NG439300, Pavir.2NG439400, Pavir.2NG440200, Pavir.2NG445300, Pavir.2NG451800, Pavir.2NG457100, Pavir.2NG468900, Pavir.2NG469100, Pavir.2NG469400, Pavir.2NG470800, Pavir.2NG478700, Pavir.2NG484800, Pavir.2NG485000, Pavir.2NG490000, Pavir.2NG491100, Pavir.2NG494300, Pavir.2NG496200, Pavir.2NG505600,
Pavir.2NG506900, Pavir.2NG507000, Pavir.2NG511700, Pavir.2NG520100, Pavir.2NG521400, Pavir.2NG523100, Pavir.2NG528800, Pavir.2NG529400, Pavir.2NG532200, Pavir.2NG533100, Pavir.2NG534000, Pavir.2NG536500, Pavir.2NG537600, Pavir.2NG538300, Pavir.2NG538400, Pavir.2NG541500, Pavir.2NG549000, Pavir.2NG560900, Pavir.2NG566000, Pavir.2NG566500, Pavir.2NG569100, Pavir.2NG569400, Pavir.2NG570000, Pavir.2NG570800, Pavir.2NG571400,
Pavir.2NG571600, Pavir.2NG577800, Pavir.2NG578100, Pavir.2NG581700, Pavir.2NG582100, Pavir.2NG585200, Pavir.2NG586500, Pavir.2NG593200, Pavir.2NG595600, Pavir.2NG603600, Pavir.2NG608700, Pavir.2NG611500, Pavir.2NG614500, Pavir.2NG617100, Pavir.2NG620800, Pavir.2NG621300, Pavir.2NG625800, Pavir.2NG626700, Pavir.2NG627600, Pavir.2NG632000, Pavir.2NG632100, Pavir.2NG635400, Pavir.2NG642300, Pavir.2NG643800, Pavir.3KG000900,
Pavir.3KG001700, Pavir.3KG004400, Pavir.3KG007600, Pavir.3KG008500, Pavir.3KG009800, Pavir.3KG017800, Pavir.3KG036200, Pavir.3KG038900, Pavir.3KG043900, Pavir.3KG050300, Pavir.3KG057900, Pavir.3KG062200, Pavir.3KG062300, Pavir.3KG067100, Pavir.3KG069900, Pavir.3KG072700, Pavir.3KG076000, Pavir.3KG077400, Pavir.3KG079400, Pavir.3KG082200, Pavir.3KG082400, Pavir.3KG082800, Pavir.3KG087300, Pavir.3KG088000, Pavir.3KG088800,
Pavir.3KG090100, Pavir.3KG092900, Pavir.3KG094100, Pavir.3KG095300, Pavir.3KG100700, Pavir.3KG103600, Pavir.3KG111500, Pavir.3KG113900, Pavir.3KG114500, Pavir.3KG122300, Pavir.3KG133500, Pavir.3KG135200, Pavir.3KG143400, Pavir.3KG145000, Pavir.3KG146900, Pavir.3KG149100, Pavir.3KG152500, Pavir.3KG164800, Pavir.3KG168100, Pavir.3KG168900, Pavir.3KG172500, Pavir.3KG175200, Pavir.3KG177300, Pavir.3KG177400, Pavir.3KG185100,
Pavir.3KG185300, Pavir.3KG193200, Pavir.3KG194000, Pavir.3KG196900, Pavir.3KG201100, Pavir.3KG202900, Pavir.3KG208900, Pavir.3KG210700, Pavir.3KG212100, Pavir.3KG213500, Pavir.3KG217700, Pavir.3KG218600, Pavir.3KG223500, Pavir.3KG237800, Pavir.3KG239600, Pavir.3KG240600, Pavir.3KG240900, Pavir.3KG241100, Pavir.3KG244900, Pavir.3KG255500, Pavir.3KG259600, Pavir.3KG262600, Pavir.3KG263100, Pavir.3KG271400, Pavir.3KG272300,
Pavir.3KG278900, Pavir.3KG284500, Pavir.3KG287500, Pavir.3KG291200, Pavir.3KG293700, Pavir.3KG307200, Pavir.3KG317000, Pavir.3KG317900, Pavir.3KG327600, Pavir.3KG334400, Pavir.3KG334600, Pavir.3KG349800, Pavir.3KG354900, Pavir.3KG357400, Pavir.3KG366700, Pavir.3KG366900, Pavir.3KG374900, Pavir.3KG377400, Pavir.3KG379200, Pavir.3KG380500, Pavir.3KG381100, Pavir.3KG383100, Pavir.3KG387000, Pavir.3KG387300, Pavir.3KG393900,
Pavir.3KG405000, Pavir.3KG407200, Pavir.3KG407400, Pavir.3KG409200, Pavir.3KG415100, Pavir.3KG415900, Pavir.3KG423800, Pavir.3KG425300, Pavir.3KG426400, Pavir.3KG426800, Pavir.3KG426900, Pavir.3KG427800, Pavir.3KG428600, Pavir.3KG430500, Pavir.3KG431300, Pavir.3KG439400, Pavir.3KG445400, Pavir.3KG447400, Pavir.3KG447500, Pavir.3KG451600, Pavir.3KG452000, Pavir.3KG455100, Pavir.3KG461900, Pavir.3KG464400, Pavir.3KG468200,
Pavir.3KG469100, Pavir.3KG475300, Pavir.3KG478600, Pavir.3KG484700, Pavir.3KG489500, Pavir.3KG492100, Pavir.3KG494200, Pavir.3KG495500, Pavir.3KG495900, Pavir.3KG497800, Pavir.3KG497900, Pavir.3KG505500, Pavir.3KG507200, Pavir.3KG514300, Pavir.3KG516000, Pavir.3KG518500, Pavir.3KG521100, Pavir.3KG522600, Pavir.3KG523100, Pavir.3KG523800, Pavir.3KG533800, Pavir.3KG534000, Pavir.3KG537200, Pavir.3KG539100, Pavir.3KG539200,
Pavir.3KG539400, Pavir.3KG539600, Pavir.3KG542000, Pavir.3KG547900, Pavir.3KG550400, Pavir.3KG552800, Pavir.3KG553300, Pavir.3KG553900, Pavir.3KG557200, Pavir.3KG557600, Pavir.3KG565200, Pavir.3KG570700, Pavir.3NG002200, Pavir.3NG005000, Pavir.3NG006700, Pavir.3NG012200, Pavir.3NG015700, Pavir.3NG016100, Pavir.3NG021200, Pavir.3NG025000, Pavir.3NG027500, Pavir.3NG033800, Pavir.3NG035800, Pavir.3NG040400, Pavir.3NG040500,
Pavir.3NG041700, Pavir.3NG047100, Pavir.3NG048800, Pavir.3NG050000, Pavir.3NG055900, Pavir.3NG062700, Pavir.3NG062800, Pavir.3NG066900, Pavir.3NG072300, Pavir.3NG079600, Pavir.3NG080300, Pavir.3NG081000, Pavir.3NG081200, Pavir.3NG084400, Pavir.3NG087500, Pavir.3NG092300, Pavir.3NG095600, Pavir.3NG098000, Pavir.3NG100700, Pavir.3NG101100, Pavir.3NG107300, Pavir.3NG108700, Pavir.3NG115800, Pavir.3NG118500, Pavir.3NG126200,
Pavir.3NG129900, Pavir.3NG130100, Pavir.3NG130200, Pavir.3NG130300, Pavir.3NG132400, Pavir.3NG137300, Pavir.3NG146300, Pavir.3NG149000, Pavir.3NG149500, Pavir.3NG153500, Pavir.3NG156000, Pavir.3NG159600, Pavir.3NG161200, Pavir.3NG161400, Pavir.3NG161800, Pavir.3NG163100, Pavir.3NG165100, Pavir.3NG166600, Pavir.3NG166800, Pavir.3NG168300, Pavir.3NG172600, Pavir.3NG182900, Pavir.3NG184200, Pavir.3NG184800, Pavir.3NG185300,
Pavir.3NG188500, Pavir.3NG189800, Pavir.3NG190300, Pavir.3NG190400, Pavir.3NG193000, Pavir.3NG193400, Pavir.3NG194500, Pavir.3NG195900, Pavir.3NG196700, Pavir.3NG197000, Pavir.3NG198500, Pavir.3NG199900, Pavir.3NG204200, Pavir.3NG206800, Pavir.3NG208900, Pavir.3NG212100, Pavir.3NG219200, Pavir.3NG222200, Pavir.3NG231800, Pavir.3NG233400, Pavir.3NG233500, Pavir.3NG238700, Pavir.3NG239400, Pavir.3NG240800, Pavir.3NG242100,
Pavir.3NG247400, Pavir.3NG248900, Pavir.3NG254100, Pavir.3NG255800, Pavir.3NG259600, Pavir.3NG261700, Pavir.3NG264900, Pavir.3NG266600, Pavir.3NG266900, Pavir.3NG267800, Pavir.3NG268700, Pavir.3NG274500, Pavir.3NG275300, Pavir.3NG275400, Pavir.3NG289400, Pavir.3NG289500, Pavir.3NG291500, Pavir.3NG292000, Pavir.3NG295900, Pavir.3NG298800, Pavir.3NG312200, Pavir.3NG315000, Pavir.3NG317000, Pavir.3NG318300, Pavir.3NG325700,
Pavir.3NG328900, Pavir.4KG002700, Pavir.4KG009900, Pavir.4KG011800, Pavir.4KG019100, Pavir.4KG019300, Pavir.4KG019700, Pavir.4KG020600, Pavir.4KG023400, Pavir.4KG027500, Pavir.4KG029000, Pavir.4KG031500, Pavir.4KG032900, Pavir.4KG037300, Pavir.4KG038300, Pavir.4KG048300, Pavir.4KG049700, Pavir.4KG058100, Pavir.4KG060900, Pavir.4KG061400, Pavir.4KG066200, Pavir.4KG068600, Pavir.4KG069400, Pavir.4KG075600, Pavir.4KG076500,
Pavir.4KG078800, Pavir.4KG079600, Pavir.4KG081300, Pavir.4KG082600, Pavir.4KG086900, Pavir.4KG093500, Pavir.4KG093800, Pavir.4KG094600, Pavir.4KG098200, Pavir.4KG101500, Pavir.4KG104800, Pavir.4KG106400, Pavir.4KG107900, Pavir.4KG108200, Pavir.4KG109300, Pavir.4KG111200, Pavir.4KG111800, Pavir.4KG116000, Pavir.4KG116700, Pavir.4KG121100, Pavir.4KG121400, Pavir.4KG122100, Pavir.4KG126400, Pavir.4KG126700, Pavir.4KG126900,
Pavir.4KG130800, Pavir.4KG132300, Pavir.4KG135300, Pavir.4KG136000, Pavir.4KG137300, Pavir.4KG141100, Pavir.4KG142900, Pavir.4KG143900, Pavir.4KG147000, Pavir.4KG148200, Pavir.4KG154200, Pavir.4KG154900, Pavir.4KG157300, Pavir.4KG162400, Pavir.4KG163600, Pavir.4KG165000, Pavir.4KG171800, Pavir.4KG173600, Pavir.4KG177900, Pavir.4KG179700, Pavir.4KG182800, Pavir.4KG186100, Pavir.4KG186900, Pavir.4KG187100, Pavir.4KG189300,
Pavir.4KG191200, Pavir.4KG191800, Pavir.4KG194600, Pavir.4KG194800, Pavir.4KG201600, Pavir.4KG209400, Pavir.4KG214900, Pavir.4KG216800, Pavir.4KG217000, Pavir.4KG217800, Pavir.4KG221500, Pavir.4KG223800, Pavir.4KG230900, Pavir.4KG232400, Pavir.4KG236700, Pavir.4KG243500, Pavir.4KG245500, Pavir.4KG247600, Pavir.4KG247900, Pavir.4KG250300, Pavir.4KG251700, Pavir.4KG255700, Pavir.4KG256600, Pavir.4KG262400, Pavir.4KG264800,
Pavir.4KG276800, Pavir.4KG279800, Pavir.4KG280700, Pavir.4KG292000, Pavir.4KG297500, Pavir.4KG298800, Pavir.4KG301100, Pavir.4KG301900, Pavir.4KG305100, Pavir.4KG307400, Pavir.4KG311300, Pavir.4KG313400, Pavir.4KG315000, Pavir.4KG317200, Pavir.4KG325100, Pavir.4KG326800, Pavir.4KG328800, Pavir.4KG329200, Pavir.4KG336100, Pavir.4KG337600, Pavir.4KG339600, Pavir.4KG343100, Pavir.4KG354400, Pavir.4KG354900, Pavir.4KG357900,
Pavir.4KG359400, Pavir.4KG375500, Pavir.4KG378700, Pavir.4KG382400, Pavir.4KG385900, Pavir.4KG386700, Pavir.4KG389400, Pavir.4KG393800, Pavir.4KG397800, Pavir.4KG398700, Pavir.4KG399800, Pavir.4KG399900, Pavir.4KG404900, Pavir.4NG001100, Pavir.4NG002000, Pavir.4NG009300, Pavir.4NG011200, Pavir.4NG013200, Pavir.4NG015300, Pavir.4NG019700, Pavir.4NG032400, Pavir.4NG040800, Pavir.4NG044100, Pavir.4NG045100, Pavir.4NG056600,
Pavir.4NG057200, Pavir.4NG062100, Pavir.4NG062300, Pavir.4NG064900, Pavir.4NG065300, Pavir.4NG072100, Pavir.4NG072300, Pavir.4NG081400, Pavir.4NG082100, Pavir.4NG084400, Pavir.4NG088000, Pavir.4NG091100, Pavir.4NG091400, Pavir.4NG097900, Pavir.4NG099000, Pavir.4NG099400, Pavir.4NG099500, Pavir.4NG101700, Pavir.4NG102200, Pavir.4NG106200, Pavir.4NG107600, Pavir.4NG108100, Pavir.4NG112100, Pavir.4NG116200, Pavir.4NG121000,
Pavir.4NG121400, Pavir.4NG125800, Pavir.4NG128000, Pavir.4NG136600, Pavir.4NG138200, Pavir.4NG138700, Pavir.4NG140500, Pavir.4NG141300, Pavir.4NG142500, Pavir.4NG153600, Pavir.4NG158200, Pavir.4NG164700, Pavir.4NG167500, Pavir.4NG169600, Pavir.4NG174000, Pavir.4NG175700, Pavir.4NG177500, Pavir.4NG177900, Pavir.4NG181400, Pavir.4NG181900, Pavir.4NG183500, Pavir.4NG188200, Pavir.4NG188600, Pavir.4NG190200, Pavir.4NG191200,
Pavir.4NG195600, Pavir.4NG196900, Pavir.4NG199600, Pavir.4NG200000, Pavir.4NG201400, Pavir.4NG201800, Pavir.4NG205200, Pavir.4NG210200, Pavir.4NG212300, Pavir.4NG213100, Pavir.4NG215100, Pavir.4NG223100, Pavir.4NG226700, Pavir.4NG230000, Pavir.4NG236800, Pavir.4NG239800, Pavir.4NG247500, Pavir.4NG258700, Pavir.4NG259500, Pavir.4NG260200, Pavir.4NG264900, Pavir.4NG267900, Pavir.4NG268200, Pavir.4NG269400, Pavir.4NG272600,
Pavir.4NG275100, Pavir.4NG276500, Pavir.4NG284600, Pavir.4NG285800, Pavir.4NG291200, Pavir.4NG294000, Pavir.4NG301000, Pavir.4NG302600, Pavir.4NG307200, Pavir.4NG323800, Pavir.4NG327300, Pavir.4NG332500, Pavir.4NG333600, Pavir.4NG334700, Pavir.4NG335800, Pavir.4NG336900, Pavir.4NG338700, Pavir.4NG338900, Pavir.4NG339200, Pavir.4NG339800, Pavir.4NG340700, Pavir.4NG342300, Pavir.4NG342700, Pavir.4NG343900, Pavir.5KG000200,
Pavir.5KG003500, Pavir.5KG006800, Pavir.5KG007400, Pavir.5KG011800, Pavir.5KG014600, Pavir.5KG017600, Pavir.5KG018900, Pavir.5KG022000, Pavir.5KG023700, Pavir.5KG026500, Pavir.5KG028400, Pavir.5KG030600, Pavir.5KG037200, Pavir.5KG039800, Pavir.5KG046900, Pavir.5KG047200, Pavir.5KG059900, Pavir.5KG061300, Pavir.5KG065500, Pavir.5KG072900, Pavir.5KG075100, Pavir.5KG076200, Pavir.5KG079000, Pavir.5KG080800, Pavir.5KG082500,
Pavir.5KG083500, Pavir.5KG089300, Pavir.5KG097600, Pavir.5KG101400, Pavir.5KG107000, Pavir.5KG117100, Pavir.5KG117600, Pavir.5KG117900, Pavir.5KG121500, Pavir.5KG124300, Pavir.5KG126300, Pavir.5KG128900, Pavir.5KG135800, Pavir.5KG136600, Pavir.5KG145100, Pavir.5KG145800, Pavir.5KG147500, Pavir.5KG152200, Pavir.5KG155800, Pavir.5KG160200, Pavir.5KG160400, Pavir.5KG165300, Pavir.5KG166200, Pavir.5KG166500, Pavir.5KG169500,
Pavir.5KG170800, Pavir.5KG174000, Pavir.5KG176000, Pavir.5KG178100, Pavir.5KG183000, Pavir.5KG188200, Pavir.5KG188600, Pavir.5KG189200, Pavir.5KG190500, Pavir.5KG190800, Pavir.5KG193600, Pavir.5KG194400, Pavir.5KG195600, Pavir.5KG197900, Pavir.5KG207500, Pavir.5KG208300, Pavir.5KG219300, Pavir.5KG219400, Pavir.5KG220600, Pavir.5KG222000, Pavir.5KG228400, Pavir.5KG228700, Pavir.5KG232300, Pavir.5KG239100, Pavir.5KG239700,
Pavir.5KG240000, Pavir.5KG240700, Pavir.5KG241800, Pavir.5KG243400, Pavir.5KG247000, Pavir.5KG253000, Pavir.5KG253400, Pavir.5KG255400, Pavir.5KG257400, Pavir.5KG259900, Pavir.5KG260200, Pavir.5KG261000, Pavir.5KG261200, Pavir.5KG261300, Pavir.5KG272500, Pavir.5KG276800, Pavir.5KG279300, Pavir.5KG280800, Pavir.5KG281100, Pavir.5KG285700, Pavir.5KG288100, Pavir.5KG294500, Pavir.5KG295200, Pavir.5KG297800, Pavir.5KG298600,
Pavir.5KG301200, Pavir.5KG303600, Pavir.5KG303700, Pavir.5KG304500, Pavir.5KG310600, Pavir.5KG310700, Pavir.5KG311900, Pavir.5KG312000, Pavir.5KG312400, Pavir.5KG316100, Pavir.5KG316500, Pavir.5KG316600, Pavir.5KG317900, Pavir.5KG318300, Pavir.5KG318900, Pavir.5KG319200, Pavir.5KG319800, Pavir.5KG322600, Pavir.5KG322900, Pavir.5KG323400, Pavir.5KG327700, Pavir.5KG332700, Pavir.5KG347100, Pavir.5KG348100, Pavir.5KG348300,
Pavir.5KG353600, Pavir.5KG358100, Pavir.5KG359000, Pavir.5KG359300, Pavir.5KG359400, Pavir.5KG366500, Pavir.5KG378000, Pavir.5KG380100, Pavir.5KG383600, Pavir.5KG383800, Pavir.5KG384000, Pavir.5KG386900, Pavir.5KG387300, Pavir.5KG388200, Pavir.5KG389100, Pavir.5KG389200, Pavir.5KG392300, Pavir.5KG394400, Pavir.5KG403900, Pavir.5KG409200, Pavir.5KG417700, Pavir.5KG417900, Pavir.5KG420400, Pavir.5KG421400, Pavir.5KG423500,
Pavir.5KG426100, Pavir.5KG430700, Pavir.5KG431000, Pavir.5KG435100, Pavir.5KG436100, Pavir.5KG438000, Pavir.5KG439100, Pavir.5KG441300, Pavir.5KG442400, Pavir.5KG442600, Pavir.5KG446300, Pavir.5KG450200, Pavir.5KG463000, Pavir.5KG467100, Pavir.5KG474300, Pavir.5KG477200, Pavir.5KG478200, Pavir.5KG481500, Pavir.5KG482300, Pavir.5KG486100, Pavir.5KG487500, Pavir.5KG490700, Pavir.5KG492200, Pavir.5KG493500, Pavir.5KG493900,
Pavir.5KG494900, Pavir.5KG495800, Pavir.5KG501300, Pavir.5KG510400, Pavir.5KG512400, Pavir.5KG514900, Pavir.5KG523000, Pavir.5KG524400, Pavir.5KG530000, Pavir.5KG530300, Pavir.5KG531000, Pavir.5KG532500, Pavir.5KG534000, Pavir.5KG538100, Pavir.5KG542700, Pavir.5KG547000, Pavir.5KG552300, Pavir.5KG565300, Pavir.5KG567100, Pavir.5KG571200, Pavir.5KG572900, Pavir.5KG574700, Pavir.5KG578900, Pavir.5KG580600, Pavir.5KG581100,
Pavir.5KG585100, Pavir.5KG587500, Pavir.5KG590100, Pavir.5KG592400, Pavir.5KG597400, Pavir.5KG600900, Pavir.5KG604100, Pavir.5KG609300, Pavir.5KG615300, Pavir.5KG620200, Pavir.5KG621900, Pavir.5KG624500, Pavir.5KG625600, Pavir.5KG630400, Pavir.5KG634700, Pavir.5KG644700, Pavir.5KG646100, Pavir.5KG647000, Pavir.5KG649000, Pavir.5KG652200, Pavir.5KG656200, Pavir.5KG656300, Pavir.5KG668400, Pavir.5KG668900, Pavir.5KG678100,
Pavir.5KG678200, Pavir.5KG682000, Pavir.5KG682700, Pavir.5KG684200, Pavir.5KG686600, Pavir.5KG686700, Pavir.5KG690800, Pavir.5KG692300, Pavir.5KG693500, Pavir.5KG695800, Pavir.5KG696800, Pavir.5KG696900, Pavir.5KG698400, Pavir.5KG704000, Pavir.5KG712400, Pavir.5KG725200, Pavir.5KG728800, Pavir.5KG736900, Pavir.5KG741800, Pavir.5KG744600, Pavir.5KG746600, Pavir.5KG746700, Pavir.5KG753200, Pavir.5KG753300, Pavir.5KG753400,
Pavir.5KG770000, Pavir.5KG774500, Pavir.5KG775200, Pavir.5KG777200, Pavir.5KG777700, Pavir.5KG780100, Pavir.5NG005400, Pavir.5NG007200, Pavir.5NG007400, Pavir.5NG008800, Pavir.5NG015900, Pavir.5NG019500, Pavir.5NG022900, Pavir.5NG024100, Pavir.5NG025000, Pavir.5NG034400, Pavir.5NG037800, Pavir.5NG046100, Pavir.5NG046500, Pavir.5NG047400, Pavir.5NG049000, Pavir.5NG049700, Pavir.5NG050200, Pavir.5NG050600, Pavir.5NG054400,
Pavir.5NG060000, Pavir.5NG071100, Pavir.5NG071900, Pavir.5NG072000, Pavir.5NG076000, Pavir.5NG076200, Pavir.5NG077800, Pavir.5NG079600, Pavir.5NG079700, Pavir.5NG079900, Pavir.5NG080600, Pavir.5NG086100, Pavir.5NG086200, Pavir.5NG089400, Pavir.5NG090500, Pavir.5NG095300, Pavir.5NG100200, Pavir.5NG104300, Pavir.5NG105000, Pavir.5NG110700, Pavir.5NG113400, Pavir.5NG114500, Pavir.5NG118200, Pavir.5NG118600, Pavir.5NG122000,
Pavir.5NG122900, Pavir.5NG125900, Pavir.5NG126100, Pavir.5NG128700, Pavir.5NG131300, Pavir.5NG132200, Pavir.5NG134200, Pavir.5NG134800, Pavir.5NG141400, Pavir.5NG142500, Pavir.5NG144200, Pavir.5NG149800, Pavir.5NG152000, Pavir.5NG152300, Pavir.5NG154100, Pavir.5NG155100, Pavir.5NG156200, Pavir.5NG156700, Pavir.5NG166800, Pavir.5NG172200, Pavir.5NG173700, Pavir.5NG179600, Pavir.5NG179900, Pavir.5NG182100, Pavir.5NG189000
